Solute transport > carrier-mediated transport > APC superfamily > APC family > gamma-aminobutyric acid transporter (GABP)
Phyllostachys edulis, MapMan bin assignment (PLAZA 5.0)

Identifier: 24.2.3.5.3
Parent bin: Solute transport > carrier-mediated transport > APC superfamily > APC family

Genes assigned to this bin (8):
- PH02Gene05221
- PH02Gene13528
- PH02Gene16392
- PH02Gene29880
- PH02Gene37892
- PH02Gene40713
- PH02Gene46168
- PH02Gene48901
